Fructose and mannose metabolism - Pseudomonas silesiensis
KEGG pathway psil00051
Organism: Pseudomonas silesiensis (Prokaryotes > Bacteria > other Gammaproteobacteria > Pseudomonas)
Projected from a reference pathway through KEGG orthologs, so not all of it need apply to this organism.
Class: Metabolism > Carbohydrate metabolism

[GDP-Man biosynthesis, Fru-6P => GDP-Man (module M01000, complete in this genome)]
(1) D-Fructose 6-phosphate <=> D-Mannose 6-phosphate. D-Mannose 6-phosphate <=> D-Fructose 6-phosphate (R00772, EC 5.3.1.8). Catalysed by mannose-1-phosphate guanylyltransferase / mannose-6-phosphate isomerase: PMA3_24640.
(2) D-Mannose 6-phosphate <=> D-Mannose 1-phosphate (R01818, EC 5.4.2.8). Catalysed by phosphomannomutase / phosphoglucomutase: PMA3_29490.
(3) D-Mannose 1-phosphate => GDP-mannose. GTP + D-Mannose 1-phosphate <=> Diphosphate + GDP-mannose (R00885, EC 2.7.7.13). Catalysed by mannose-1-phosphate guanylyltransferase / mannose-6-phosphate isomerase: PMA3_24640.

[Further reactions]
D-Fructose => D-Fructose 6-phosphate. ATP + D-Fructose <=> ADP + D-Fructose 6-phosphate (R00760, EC 2.7.1.4). Catalysed by fructokinase: PMA3_18205, PMA3_10445.
D-Fructose 1,6-bisphosphate => D-Fructose 6-phosphate. D-Fructose 1,6-bisphosphate + H2O <=> D-Fructose 6-phosphate + Orthophosphate (R00762, EC 3.1.3.11). Catalysed by fructose-1,6-bisphosphatase I: PMA3_01225.
D-Fructose 1,6-bisphosphate <=> D-Glyceraldehyde 3-phosphate. D-Fructose 1,6-bisphosphate <=> Glycerone phosphate + D-Glyceraldehyde 3-phosphate (R01068, EC 4.1.2.13). Catalysed by fructose-bisphosphate aldolase, class II: PMA3_28170.
D-Glyceraldehyde 3-phosphate <=> Glycerone phosphate (R01015, EC 5.3.1.1). Catalysed by triosephosphate isomerase (TIM): PMA3_25500.
D-Fructose 1-phosphate <=> Glycerone phosphate + D-Glyceraldehyde (R02568, EC 4.1.2.13). Catalysed by fructose-bisphosphate aldolase, class II: PMA3_28170.
D-Fructose 1-phosphate => D-Fructose 1,6-bisphosphate. ATP + D-Fructose 1-phosphate <=> ADP + D-Fructose 1,6-bisphosphate (R13203, EC 2.7.1.56). Catalysed by 1-phosphofructokinase: PMA3_25400.
D-Fructose => D-Fructose 1-phosphate. Protein N(pi)-phospho-L-histidine + D-Fructose <=> Protein histidine + D-Fructose 1-phosphate (R03232, EC 2.7.1.202). Catalysed by fructose PTS system EIIBC or EIIC component: PMA3_25395.
GDP-mannose => GDP-D-mannuronate. GDP-mannose + H2O + 2 NAD+ <=> GDP-D-mannuronate + 2 NADH + 2 H+ (R00880, EC 1.1.1.132). Catalysed by GDP-mannose 6-dehydrogenase: PMA3_24585.
GDP-D-mannuronate => (beta-D-Mannuronate)n. GDP-D-mannuronate + (beta-D-Mannuronate)n <=> (beta-D-Mannuronate)n + GDP (R08692, EC 2.4.1.33). Catalysed by mannuronan synthase: PMA3_24590; mannuronan synthase: PMA3_24595.
(beta-D-Mannuronate)n <=> (Alginate)n (R08693, EC 5.1.3.37). Catalysed by mannuronan 5-epimerase: PMA3_24610.
(Alginate)n <=> Oligouronide with 4-deoxy-alpha-L-erythro-hex-4-enopyranuronosyl group (R03706, EC 4.2.2.3). Catalysed by poly(beta-D-mannuronate) lyase: algL (PMA3_24620).
L-Rhamnonate => 2-Dehydro-3-deoxy-L-rhamnonate. L-Rhamnonate <=> 2-Dehydro-3-deoxy-L-rhamnonate + H2O (R03774, EC 4.2.1.90). Catalysed by L-rhamnonate dehydratase: PMA3_10155.
D-Sorbitol <=> D-Fructose. D-Sorbitol + NAD+ <=> D-Fructose + NADH + H+ (R00875, EC 1.1.1.14). Catalysed by L-iditol 2-dehydrogenase: PMA3_16775.
L-Fucose => L-Fucono-1,5-lactone. L-Fucose + NAD+ <=> L-Fucono-1,5-lactone + NADH + H+ (R08926, EC 1.1.1.122). Catalysed by D-threo-aldose 1-dehydrogenase: PMA3_10780.
L-Fuconate => 2-Dehydro-3-deoxy-L-fuconate. L-Fuconate <=> 2-Dehydro-3-deoxy-L-fuconate + H2O (R03688, EC 4.2.1.68). Catalysed by L-fuconate dehydratase: PMA3_19300.
Mannitol <=> D-Fructose. Mannitol + NAD+ <=> D-Fructose + NADH + H+ (R00868, EC 1.1.1.67). Catalysed by mannitol 2-dehydrogenase: PMA3_13365.
D-Mannitol 1-phosphate <=> Mannitol. D-Mannitol 1-phosphate + H2O <=> Mannitol + Orthophosphate (R02167, EC 3.1.3.22). Catalysed by mannitol-1-/sugar-/sorbitol-6-phosphatase: PMA3_10700.

[Compounds on the reference map, across all species]
D-Fructose 6-phosphate; D-Fructose; GDP-mannose; Glycerone phosphate; D-Glyceraldehyde 3-phosphate; D-Mannose; (S)-Lactate; L-Sorbose; alpha-D-Glucose; D-Mannose 6-phosphate; GDP-L-fucose; D-Fructose 1,6-bisphosphate; Mannitol; (S)-Lactaldehyde; Mannan; L-Rhamnose; D-Glyceraldehyde; D-Mannose 1-phosphate; D-Mannitol 1-phosphate; beta-D-Fructose 2,6-bisphosphate; D-Sorbitol; L-Rhamnulose; GDP-D-mannuronate; L-Fucose; D-Fructose 1-phosphate; Sorbitol 6-phosphate; L-Fuculose 1-phosphate; L-Rhamnulose 1-phosphate; GDP-4-dehydro-6-deoxy-D-mannose; Fructan; D-Allose; L-Fuconate; L-Fuculose; (Alginate)n; L-Rhamnonate; L-Rhamnofuranose; 1,4-beta-D-Mannan; Sorbose 1-phosphate; D-Allose 6-phosphate; GDP-6-deoxy-D-talose; L-Fucose 1-phosphate; L-Rhamnono-1,4-lactone; GDP-6-deoxy-D-mannose; beta-D-Fructose 2-phosphate; 2-Dehydro-3-deoxy-L-fuconate; 2-Dehydro-3-deoxy-L-rhamnonate; (beta-D-Mannuronate)n; Oligouronide with 4-deoxy-alpha-L-erythro-hex-4-enopyranuronosyl group; ADP-mannose; 2-(alpha-D-Mannosyl)-3-phosphoglycerate; 2-O-(alpha-D-Mannosyl)-D-glycerate; L-Fucono-1,5-lactone; D-Allulose 6-phosphate; 2,4-Diketo-3-deoxy-L-fuconate; beta-L-Fucopyranose

[Modules complete in this genome]
GDP-Man biosynthesis, Fru-6P => GDP-Man (M01000)

[Related pathways]
Glycolysis / Gluconeogenesis; Galactose metabolism; Ascorbate and aldarate metabolism; Amino sugar and nucleotide sugar metabolism; Pyruvate metabolism
